Organism: Antarctobacter aquimaris. Proteins placed by automatic annotation (unreviewed entries).

Other members. Genes: MAA8898_04399 (A0A238L5P6)

Pathway: methylamine degradation (one-carbon metabolism) in Antarctobacter aquimaris.
